Gene list: KEGG_HYPOXIA_UP-REGULATED_1
Species: Populus trichocarpa
Database: PlantGSEA
Description: hypoxia up-regulated 1

Genes (2):
- Potri.006G022100
- Potri.016G019800
